Purine and Pyrimidine Biosynthesis in Sphingomonas jaspsi DSM 18422
Subsystem of EMBL GEMs Sphingomonas jaspsi DSM 18422, a genome-scale metabolic model of Sphingomonas jaspsi DSM 18422. It holds 25 reactions and 23 genes.
The model file names no subsystems; reactions are grouped by the subsystem or pathway that their identifiers have in BiGG, VMH, KEGG or MetaCyc, so a group may be only a fragment of its pathway.

reaction | equation | compartment | EC | gene rule | PMID
ADSS: Adenylosuccinate synthase | L-Aspartate + GTP + IMP -> N6-(1,2-Dicarboxyethyl)-AMP + GDP + 2 H+ + Phosphate | cytosol | 6.3.4.4 | WP_037497869.1 | -
ADSL1r: Adenylsuccinate lyase | N6-(1,2-Dicarboxyethyl)-AMP <-> AMP + Fumarate | cytosol | 4.3.2.2 | WP_084607691.1 | -
ADSL2r: Adenylosuccinate lyase | (S)-2-[5-Amino-1-(5-phospho-D-ribosyl)imidazole-4-carboxamido]succinate <-> 5-Amino-1-(5-Phospho-D-ribosyl)imidazole-4-carboxamide + Fumarate | cytosol | 4.3.2.2 | WP_084607691.1 | -
AICART: Phosphoribosylaminoimidazolecarboxamide formyltransferase | 10-Formyltetrahydrofolate + 5-Amino-1-(5-Phospho-D-ribosyl)imidazole-4-carboxamide <-> 5-Formamido-1-(5-phospho-D-ribosyl)imidazole-4-carboxamide + 5,6,7,8-Tetrahydrofolate | cytosol | 2.1.2.3 | WP_037498755.1 | -
IMPC: IMP cyclohydrolase | H2O + IMP <-> 5-Formamido-1-(5-phospho-D-ribosyl)imidazole-4-carboxamide | cytosol | 3.5.4.10 | WP_037498755.1 | -
GARFT: Phosphoribosylglycinamide formyltransferase | 10-Formyltetrahydrofolate + N1-(5-Phospho-D-ribosyl)glycinamide <-> N2-Formyl-N1-(5-phospho-D-ribosyl)glycinamide + H+ + 5,6,7,8-Tetrahydrofolate | cytosol | 2.1.2.2 | WP_037498306.1 or WP_037501746.1 | -
PRFGS: Phosphoribosylformylglycinamidine synthase | ATP + N2-Formyl-N1-(5-phospho-D-ribosyl)glycinamide + L-Glutamine + H2O -> ADP + 2-(Formamido)-N1-(5-phospho-D-ribosyl)acetamidine + L-Glutamate + H+ + Phosphate | cytosol | 6.3.5.3 | WP_037499649.1 | -
PRAIS: Phosphoribosylaminoimidazole synthase | ATP + 2-(Formamido)-N1-(5-phospho-D-ribosyl)acetamidine -> ADP + 5-amino-1-(5-phospho-D-ribosyl)imidazole + 2 H+ + Phosphate | cytosol | 6.3.3.1 | WP_037501743.1 | -
AIRC2: Phosphoribosylaminoimidazole carboxylase | 5-amino-1-(5-phospho-D-ribosyl)imidazole + ATP + Bicarbonate -> 5-phosphoribosyl-5-carboxyaminoimidazole + ADP + H+ + Phosphate | cytosol | 6.3.4.18 | WP_037503319.1 | -
AIRC3: Phosphoribosylaminoimidazole carboxylase (mutase rxn) | 5-amino-1-(5-phospho-D-ribosyl)imidazole-4-carboxylate <-> 5-phosphoribosyl-5-carboxyaminoimidazole | cytosol | 5.4.99.18 | WP_037498334.1 | -
ASPCT: Aspartate carbamoyltransferase | L-Aspartate + Carbamoyl phosphate -> N-Carbamoyl-L-aspartate + H+ + Phosphate | cytosol | 2.1.3.2 | WP_037501188.1 | -
DHORTS: Dihydroorotase | (S)-Dihydroorotate + H2O <-> N-Carbamoyl-L-aspartate + H+ | cytosol | 3.5.2.3 | WP_037498172.1 or WP_037501060.1 or WP_084607743.1 | -
CTPS2: CTP synthase (glutamine) | ATP + L-Glutamine + H2O + UTP -> ADP + CTP + L-Glutamate + 2 H+ + Phosphate | cytosol | 6.3.4.2 | WP_037501866.1 | -
DHORD2: Dihydoorotic acid dehydrogenase (quinone8) | (S)-Dihydroorotate + Ubiquinone-8 -> Orotate + Ubiquinol-8 | cytosol | - | WP_037498963.1 | -
ORPT: Orotate phosphoribosyltransferase | Orotidine 5'-phosphate + Diphosphate <-> Orotate + 5-Phospho-alpha-D-ribose 1-diphosphate | cytosol | 2.4.2.10 | WP_037498271.1 | -
GLUPRT: Glutamine phosphoribosyldiphosphate amidotransferase | L-Glutamine + H2O + 5-Phospho-alpha-D-ribose 1-diphosphate -> L-Glutamate + Diphosphate + 5-Phospho-beta-D-ribosylamine | cytosol | 2.4.2.14 | WP_084607667.1 | -
PRAGSr: Phosphoribosylglycinamide synthase | ATP + Glycine + 5-Phospho-beta-D-ribosylamine <-> ADP + N1-(5-Phospho-D-ribosyl)glycinamide + H+ + Phosphate | cytosol | 6.3.4.13 | WP_037499094.1 or WP_037501743.1 | -
GART: GAR transformylase-T | ATP + Formate + N1-(5-Phospho-D-ribosyl)glycinamide -> ADP + N2-Formyl-N1-(5-phospho-D-ribosyl)glycinamide + H+ + Phosphate | cytosol | 2.1.2.- | WP_037498306.1 | -
DHORD5: Dihydroorotic acid (menaquinone-8) | (S)-Dihydroorotate + Menaquinone 8 -> Menaquinol 8 + Orotate | cytosol | - | WP_037498963.1 | -
DHORDi: Dihydoorotic acid dehydrogenase  irreversible | (S)-Dihydroorotate + O2 -> Hydrogen peroxide + Orotate | cytosol | 1.3.99.11 | WP_037498963.1 | -
IMPD: IMP dehydrogenase | H2O + IMP + NAD+ -> H+ + NADH + Xanthosine 5'-phosphate | cytosol | 1.1.1.205 | WP_037501798.1 or WP_084607689.1 | -
GMPS: GMP synthase | ATP + Ammonium + Xanthosine 5'-phosphate -> AMP + GMP + 2 H+ + Diphosphate | cytosol | 6.3.5.2 | WP_037499642.1 | -
GMPS2: GMP synthase | ATP + L-Glutamine + H2O + Xanthosine 5'-phosphate -> AMP + L-Glutamate + GMP + 2 H+ + Diphosphate | cytosol | 6.3.5.2 | WP_037499642.1 | -
OMPDC: Orotidine-5'-phosphate decarboxylase | H+ + Orotidine 5'-phosphate -> CO2 + UMP | cytosol | 4.1.1.23 | WP_037502770.1 | -
PRASCSi: Phosphoribosylaminoimidazolesuccinocarboxamide synthase | 5-amino-1-(5-phospho-D-ribosyl)imidazole-4-carboxylate + L-Aspartate + ATP -> (S)-2-[5-Amino-1-(5-phospho-D-ribosyl)imidazole-4-carboxamido]succinate + ADP + H+ + Phosphate | cytosol | 6.3.2.6 | WP_037500857.1 | -